A KEGG organism pathway
Organism: Limosilactobacillus pontis (Prokaryotes > Bacteria > Bacilli > Limosilactobacillus)
Derived from the reference map by orthology, which does not show that the pathway is active here.

[Reactions]
Carbamoyl phosphate => Carbamate. ATP + Carbamate <=> ADP + Carbamoyl phosphate (R01395, EC 2.7.2.2). Catalysed by carbamate kinase: arcC (LP475_02360).
Ammonia => L-Glutamine. ATP + L-Glutamate + Ammonia <=> ADP + Orthophosphate + L-Glutamine (R00253, EC 6.3.1.2). Catalysed by glutamine synthetase: glnA (LP475_05610).

The pathway described above: Nitrogen metabolism - Limosilactobacillus pontis
KEGG pathway lpon00910
Class: Metabolism > Energy metabolism
